# Vesicle trafficking > endocytic trafficking > ESCRT-mediated sorting > VPS4-VTA1 ESCRT-disassembly complex

Organism: Marchantia polymorpha
Source: MapMan bin assignment (PLAZA 5.0)

Vesicle trafficking > endocytic trafficking > ESCRT-mediated sorting > VPS4-VTA1 ESCRT-disassembly complex > ATPase component VPS4/SKD1 (1):
Mapoly0064s0038

Vesicle trafficking > endocytic trafficking > ESCRT-mediated sorting > VPS4-VTA1 ESCRT-disassembly complex > regulatory component VTA1 (1):
Mapoly0043s0080

Identifier: 22.4.1.4
Parent bin: Vesicle trafficking > endocytic trafficking > ESCRT-mediated sorting
Child terms with annotated genes: Vesicle trafficking > endocytic trafficking > ESCRT-mediated sorting > VPS4-VTA1 ESCRT-disassembly complex > ATPase component VPS4/SKD1 (1); Vesicle trafficking > endocytic trafficking > ESCRT-mediated sorting > VPS4-VTA1 ESCRT-disassembly complex > regulatory component VTA1 (1)
